Organism: Brachyspira suanatina. Proteins placed by automatic annotation (unreviewed entries).

Sub-pathway: dUMP from dCTP (dUTP route)
Step 2 of 2: dUTP diphosphatase (EC 3.6.1.23). Genes: dut (BRSU_1171, A0A0G4K681)
  dUTP + H2O = dUMP + diphosphate + H(+) [RHEA:10248]

Pathway: dUMP biosynthesis (pyrimidine metabolism) in Brachyspira suanatina.
